# Amino acid metabolism > biosynthesis > glutamate family > glutamate-derived amino acids > arginine > ornithine carbamoyltransferase

Organism: Aquilegia oxysepala
Source: MapMan bin assignment (PLAZA 5.0)

Genes assigned to this bin (1):
- Aqoxy5G01587

Identifier: 4.1.1.1.2.2
Parent bin: Amino acid metabolism > biosynthesis > glutamate family > glutamate-derived amino acids > arginine
